# Phenylalanine metabolism - Manis javanica (Malayan pangolin)
KEGG pathway mjv00360
Organism: Manis javanica (Malayan pangolin) (Eukaryotes > Animals > Mammals > Pholidota)
Projected from a reference pathway through KEGG orthologs, so not all of it need apply to this organism.
Class: Metabolism > Amino acid metabolism

Reactions:
* Phenylacetyl-CoA => Phenylacetylglycine. Phenylacetyl-CoA + Glycine <=> Phenylacetylglycine + CoA (R05841, EC 2.3.1.192). Catalysed by glycine N-phenylacetyltransferase: 108407616.
* Phenylpyruvate <=> L-Phenylalanine. L-Phenylalanine + 2-Oxoglutarate <=> Phenylpyruvate + L-Glutamate (R00694, EC 2.6.1.1, 2.6.1.5). Catalysed by tyrosine aminotransferase: TAT (108384045); aspartate aminotransferase, cytoplasmic: GOT1 (108410283), GOT1L1 (108409138); aspartate aminotransferase, mitochondrial: GOT2 (108390314).
* Phenylpyruvate => 2-Hydroxyphenylacetate. Phenylpyruvate + Oxygen <=> 2-Hydroxyphenylacetate + CO2 (R01372, EC 1.13.11.27). Catalysed by 4-hydroxyphenylpyruvate dioxygenase: HPD (108390394).
* Phenylacetaldehyde <=> Phenylacetic acid. Phenylacetaldehyde + NAD+ + H2O <=> Phenylacetic acid + NADH + H+ (R02536, EC 1.2.1.5). Catalysed by aldehyde dehydrogenase (NAD(P)+): ALDH3B1 (108405835).
* Phenylacetaldehyde <=> Phenylacetic acid. Phenylacetaldehyde + NADP+ + H2O <=> Phenylacetic acid + NADPH + H+ (R02537, EC 1.2.1.5). Catalysed by aldehyde dehydrogenase (NAD(P)+): ALDH3B1.
* Phenylpyruvate <=> 2-Hydroxy-3-phenylpropenoate (R01378, EC 5.3.2.1). Catalysed by phenylpyruvate tautomerase: MIF (108389703).
* L-Phenylalanine => Phenylpyruvate. L-Phenylalanine + H2O + Oxygen <=> Phenylpyruvate + Ammonia + Hydrogen peroxide (R00689, EC 1.4.3.2). Catalysed by L-amino-acid oxidase: IL4I1 (108383350).
* L-Phenylalanine => Phenethylamine. L-Phenylalanine <=> Phenethylamine + CO2 (R00699, EC 4.1.1.28). Catalysed by aromatic-L-amino-acid/L-tryptophan decarboxylase: DDC (108409738).
* Phenethylamine <=> Phenylacetaldehyde. Phenethylamine + Oxygen + H2O <=> Phenylacetaldehyde + Ammonia + Hydrogen peroxide (R02613, EC 1.4.3.21, 1.4.3.4). Catalysed by monoamine oxidase: MAOA (108383239), MAOB (108400916); primary-amine oxidase: 108394620.
* L-Phenylalanine => L-Tyrosine. Tetrahydrobiopterin + L-Phenylalanine + Oxygen <=> Dihydrobiopterin + L-Tyrosine + H2O (R01795, EC 1.14.16.1). Catalysed by phenylalanine-4-hydroxylase: PAH (108398602).

Compounds on the reference map, across all species:
Pyruvate; Acetyl-CoA; Succinate; L-Phenylalanine; L-Tyrosine; Acetaldehyde; Succinyl-CoA; Fumarate; Phenylpyruvate; trans-Cinnamate; Benzoyl-CoA; Phenylacetyl-CoA; 2-Hydroxy-2,4-pentadienoate; Phenylacetaldehyde; 4-Hydroxyphenylacetate; 3-(2-Hydroxyphenyl)propanoate; trans-2-Hydroxycinnamate; alpha-Oxo-benzeneacetic acid; 3-Oxoadipyl-CoA; D-Phenylalanine; 2-Phenylacetamide; 2-Hydroxy-3-phenylpropenoate; N-Acetyl-L-phenylalanine; 4-Hydroxy-2-oxopentanoate; 3-(2,3-Dihydroxyphenyl)propanoate; Phenylacetylglutamine; 2-Hydroxy-6-oxonona-2,4-diene-1,9-dioate; Phenethylamine; 3-Hydroxyphenylacetate; Phenylacetylglycine; Phenyllactate; Phenylpropanoate; 2-Hydroxyphenylacetate; Phenylethyl alcohol; 2,6-Dihydroxyphenylacetate; Phenylacetic acid; 3-(3-Hydroxyphenyl)propanoic acid; cis-3-(Carboxy-ethyl)-3,5-cyclo-hexadiene-1,2-diol; trans-3-Hydroxycinnamate; cis-3-(3-Carboxyethenyl)-3,5-cyclohexadiene-1,2-diol; trans-2,3-Dihydroxycinnamate; 2-Hydroxy-6-ketononatrienedioate; 5-Carboxy-2-pentenoyl-CoA; (3S)-3-Hydroxyadipyl-CoA; Phenylglyoxylyl-CoA; 3-Oxo-5,6-dehydrosuberyl-CoA; 3-Oxo-5,6-dehydrosuberyl-CoA semialdehyde; 2-Oxepin-2(3H)-ylideneacetyl-CoA; 2-(1,2-Epoxy-1,2-dihydrophenyl)acetyl-CoA

Related pathways:
* Glycolysis / Gluconeogenesis; Citrate cycle (TCA cycle); Tyrosine metabolism; Phenylalanine, tyrosine and tryptophan biosynthesis
